# Cellular respiration > oxidative phosphorylation > ATP synthase complex > peripheral MF1 subcomplex > subunit delta_

Organism: Lotus japonicus
Source: MapMan bin assignment (PLAZA 5.0)

Genes assigned to this bin (1):
- Lj3g0004227

Identifier: 2.4.6.2.5
Parent bin: Cellular respiration > oxidative phosphorylation > ATP synthase complex > peripheral MF1 subcomplex
